Selenocysteinyl-tRNA(Sec) biosynthesis in Burkholderia dolosa

Class: Aminoacyl-tRNA biosynthesis. Proteins placed by automatic annotation (unreviewed entries).

Sub-pathway: L-seryl-tRNA(Sec) from L-serine and tRNA(Sec)
Step 1 of 1: serine--tRNA ligase (EC 6.1.1.11). Genes: serS (I6K02_10830, A0A892I4F5)
  tRNA(Sec) + L-serine + ATP = L-seryl-tRNA(Sec) + AMP + diphosphate + H(+) [RHEA:42580]
  tRNA(Ser) + L-serine + ATP = L-seryl-tRNA(Ser) + AMP + diphosphate + H(+) [RHEA:12292]

Sub-pathway: selenocysteinyl-tRNA(Sec) from L-seryl-tRNA(Sec) (bacterial route)
Step 1 of 1: L-seryl-tRNA(Sec) selenium transferase (EC 2.9.1.1). Genes: selA (I6K02_19145, A0A892IGX8)
  L-seryl-tRNA(Sec) + selenophosphate + H(+) = L-selenocysteinyl-tRNA(Sec) + phosphate [RHEA:22728]
